Butanoate metabolism in Cellulomonas timonensis DSM 100699
Subsystem of AGORA2 Cellulomonas timonensis DSM 100699, a genome-scale metabolic model of Cellulomonas timonensis DSM 100699, version 2.01. It holds 8 reactions and 9 genes.

1. acyl-CoA dehydrogenase (butanoyl-CoA), EC 1.3.3.6, 1.3.8.1, 1.3.8.7
   Butanoyl-CoA + FAD <=> crotonoyl-CoA(4-) + FADH2  (cytosol)
   Genes: BN3788_RS12710 or BN3788_RS15880 or (BN3788_RS13650 or BN3788_RS05250 or BN3788_RS13630)

2. Acetyl-CoA:butyrate-CoA transferase, reversible, EC 2.8.3.8
   Acetate + Butanoyl-CoA <=> Acetyl-CoA + Butyrate  (cytosol)
   Genes: BN3788_RS16220

3. Acetyl-CoA:acetoacetyl-CoA transferase, reversible, EC 2.8.3.8
   Acetoacetyl-CoA + Acetate <=> Acetoacetate + Acetyl-CoA  (cytosol)
   Genes: BN3788_RS16220

4. butyrate---acetoacetate CoA-transferase, EC 2.8.3.9
   Acetoacetate + Butanoyl-CoA <=> Acetoacetyl-CoA + Butyrate  (cytosol)
   Genes: BN3788_RS16220

5. acetoacetyl-CoA reductase reversible
   Acetoacetyl-CoA + H+ + NADPH => (S)-3-hydroxybutanoyl-CoA(4-) + NADP+  (cytosol)
   Genes: BN3788_RS06170

6. (S)-3-Hydroxybutanoyl-coa[c] 3-epimerase, EC 5.1.2.3
   (S)-3-hydroxybutanoyl-CoA(4-) <=> (R)-3-hydroxybutanoyl-CoA(4-)  (cytosol)
   Genes: BN3788_RS17505

7. glutaryl-CoA dehydrogenase, EC 1.3.8.6
   FAD + glutaryl-CoA(5-) + H+ => crotonoyl-CoA(4-) + CO2 + FADH2  (cytosol)
   Genes: BN3788_RS13650 or BN3788_RS05250 or BN3788_RS13630

8. succinate-semialdehyde dehydrogenase (NADP), reversible, EC 1.2.1.16
   H2O + NADP+ + Succinic semialdehyde <=> 2 H+ + NADPH + Succinate  (cytosol)
   Genes: BN3788_RS01445

Genes: BN3788_RS17505, BN3788_RS16220, BN3788_RS12710, BN3788_RS15880, BN3788_RS13650, BN3788_RS05250, BN3788_RS13630, BN3788_RS06170, BN3788_RS01445